# Chemical carcinogenesis - reactive oxygen species - Camelus bactrianus (Bactrian camel)
KEGG pathway cbai05208
Organism: Camelus bactrianus (Bactrian camel) (Eukaryotes > Animals > Mammals > Artiodactyla)
Projected from a reference pathway through KEGG orthologs, so not all of it need apply to this organism.
Class: Human Diseases > Cancer: overview

[Interactions and regulation (reference wiring, genes placed by orthology)]
Key: -> activation, -| inhibition, => induced expression, =| repressed expression, --- binding, -+- dissociation, ..> indirect effect, -/- lost interaction, ... state change.
Methanearsonous acid -| SDHA group (SDHA, SDHB, SDHC, SDHD); COX3 group (COX3, COX1, COX2, COX4I2, COX4I1, COX5A, COX5B, COX6A1, COX6A2, COX6B1, COX6B2, COX6C, COX7A1, COX7A2L, COX7A2, COX7B, COX7B2, 105077721 [COX6A], 105064513 [COX8])
Dimethylarsinous acid -| SDHA group
Cadmium -| UQCRFS1 group (UQCRFS1, CYTB, CYC1, UQCRC1, UQCRC2, UQCRB, UQCRQ, UQCR10, UQCR11)
Cadmium =| SOD1 (indirect effect)
DDT -| SOD1 (indirect effect)
Lead -| SOD1; CAT
Benzo[a]pyrene -> AHR
AHR => CYP1A1; CYP1B1
2,3,7,8-Tetrachlorodibenzodioxin -> AHR
2,2',4,4'-Tetrabromodiphenyl ether => the complex of NOX4 + CYBA (indirect effect)
the complex of NOX4 + CYBA -> Superoxide
4-(N-Nitrosomethylamino)-1-(3-pyridyl)-1-butanone => the complex of CYBA + NCF1 + NCF2 + NOX1 (indirect effect)
the complex of CYBA + NCF1 + NCF2 + NOX1 -> Superoxide
EGF -> EGFR
EGFR -> GRB2; PIK3R1 group (PIK3R1, PIK3R3, PIK3R2, PIK3CA, PIK3CB, PIK3CD)
GRB2 -> SOS2/SOS1
SOS2/SOS1 -> HRAS/KRAS/NRAS
HRAS/KRAS/NRAS -> BRAF/RAF1/ARAF; MAPK13 group (MAPK13, MAPK14, MAPK12, MAPK11)
BRAF/RAF1/ARAF -> MAP2K1/MAP2K2 (phosphorylation)
MAP2K1/MAP2K2 -> MAPK1/MAPK3 (phosphorylation)
MAPK1/MAPK3 -> JUN/FOS
MAPK13 group -> JUN/FOS
PIK3R1 group -> RAC1
PIK3R1 group -> Phosphatidylinositol-3,4,5-trisphosphate
RAC1 -> the complex of CYBA + NCF1 + NCF2 + NOX1
Phosphatidylinositol-3,4,5-trisphosphate -| PTEN (dephosphorylation)
Phosphatidylinositol-3,4,5-trisphosphate -> AKT2/AKT1/AKT3; PDPK1
AKT2/AKT1/AKT3 -| FOXO3; BAD (phosphorylation)
PDPK1 -> AKT2/AKT1/AKT3 (phosphorylation)
HGF -> MET
MET -> PIK3R1 group; GRB2
Benzo[a]pyrene => the complex of CYBA + NCF1 + NCF2 + NOX1 (indirect effect)
Reactive oxygen species -| PTEN; PTPN1; PTPRJ group (PTPRJ, ACP1, PTPN11, 105071204 [PTPN11]); KEAP1
Reactive oxygen species -> MAP3K5; CHUK/IKBKB/IKBKG; PLD1/PLD2; MAP3K14; HIF1A
MAP3K5 -> MAP2K4/MAP2K7; MAPK13 group
MAP2K4/MAP2K7 -> MAPK9/MAPK8/MAPK10 (phosphorylation)
MAPK9/MAPK8/MAPK10 -> JUN/FOS
PTPN1 -| MET (dephosphorylation)
PTPRJ group -| SRC; PTK2
SRC -> ABL1/ABL2
SRC -> PRKCD (phosphorylation)
PRKCD -> PRKD2/PRKD1/PRKD3 (phosphorylation)
PRKD2/PRKD1/PRKD3 -> CHUK/IKBKB/IKBKG
CHUK/IKBKB/IKBKG phosphorylates NFKBIA
ABL1/ABL2 -> PRKD2/PRKD1/PRKD3 (phosphorylation)
MAP3K14 -> RELA/NFKB1
PLD1/PLD2 -> PRKD2/PRKD1/PRKD3
KEAP1 -| NFE2L2
NFE2L2 => NQO1; HMOX1; AKR1A1 group (AKR1A1, 105074137 [AKR1C3], 105074417 [AKR1C3], 105074427 [AKR1C3], 105074728 [AKR1C3])
the complex of HIF1A + ARNT => VEGFA

[Genes]
AKR1A1 (105065501): alcohol dehydrogenase [NADP(+)] [K00002; EC 1.1.1.2]
105070208: carbonyl reductase [NADPH] 1 [K00079; EC 1.1.1.184, 1.1.1.189, 1.1.1.197]
SDHA (105081204): succinate dehydrogenase [ubiquinone] flavoprotein subunit, mitochondrial [K00234; EC 1.3.5.1]
SDHB (105070924): succinate dehydrogenase [ubiquinone] iron-sulfur subunit, mitochondrial [K00235; EC 1.3.5.1]
SDHC (105069559): succinate dehydrogenase cytochrome b560 subunit, mitochondrial [K00236]
SDHD (105080057): succinate dehydrogenase [ubiquinone] cytochrome b small subunit, mitochondrial [K00237]
NQO1 (105073349): NAD(P)H dehydrogenase [quinone] 1 [K00355; EC 1.6.5.2]
UQCRFS1 (105064978): cytochrome b-c1 complex subunit Rieske, mitochondrial [K00411; EC 7.1.1.8]
CYTB (5309939): cytochrome b [K00412]
CYC1 (105073809): cytochrome c1, heme protein, mitochondrial [K00413]
UQCRC1 (105080286): cytochrome b-c1 complex subunit 1, mitochondrial [K00414]
UQCRC2 (105073690): cytochrome b-c1 complex subunit 2, mitochondrial [K00415]
UQCRB (105079314): cytochrome b-c1 complex subunit 7 [K00417]
UQCRQ (105082111): cytochrome b-c1 complex subunit 8 [K00418]
UQCR10 (105066064): cytochrome b-c1 complex subunit 9 [K00419]
UQCR11 (105078146): cytochrome b-c1 complex subunit 10 [K00420]
HMOX1 (105061993): heme oxygenase 1 [K00510; EC 1.14.14.18]
MGST1 (105062266): microsomal glutathione S-transferase 1 [K00799; EC 2.5.1.18]
105063655: glutathione S-transferase Mu 1-like isoform X1 [K00799; EC 2.5.1.18]
105063656: glutathione S-transferase Mu 1 isoform X1 [K00799; EC 2.5.1.18]
105063657: LOW QUALITY PROTEIN: glutathione S-transferase Mu 1-like [K00799; EC 2.5.1.18]
GSTM4 (105063659): LOW QUALITY PROTEIN: glutathione S-transferase Mu 4 [K00799; EC 2.5.1.18]
GSTM3 (105063660): glutathione S-transferase Mu 3 isoform X1 [K00799; EC 2.5.1.18]
MGST3 (105068047): microsomal glutathione S-transferase 3 [K00799; EC 2.5.1.18]
MGST2 (105068693): microsomal glutathione S-transferase 2 [K00799; EC 2.5.1.18]
105069337: glutathione S-transferase theta-1 isoform X1 [K00799; EC 2.5.1.18]
GSTT2 (105069338): glutathione S-transferase theta-2 isoform X1 [K00799; EC 2.5.1.18]
105069339: glutathione S-transferase theta-4-like [K00799; EC 2.5.1.18]
GSTO2 (105081676): glutathione S-transferase omega-2 [K00799; EC 2.5.1.18]
GSTO1 (105081677): glutathione S-transferase omega-1 [K00799; EC 2.5.1.18]
105083867: glutathione S-transferase A1 isoform X1 [K00799; EC 2.5.1.18]
GSTA4 (105083868): glutathione S-transferase A4 [K00799; EC 2.5.1.18]
105083931: glutathione S-transferase-like [K00799; EC 2.5.1.18]
105083932: glutathione S-transferase A4-like [K00799; EC 2.5.1.18]
PIK3CA (105063312): LOW QUALITY PROTEIN: phosphatidylinositol 4,5-bisphosphate 3-kinase catalytic subunit alpha isoform [K00922; EC 2.7.1.153]
PIK3CB (105066839): LOW QUALITY PROTEIN: phosphatidylinositol 4,5-bisphosphate 3-kinase catalytic subunit beta isoform [K00922; EC 2.7.1.153]
PIK3CD (105071167): LOW QUALITY PROTEIN: phosphatidylinositol 4,5-bisphosphate 3-kinase catalytic subunit delta isoform [K00922; EC 2.7.1.153]
PTEN (105081861): phosphatidylinositol 3,4,5-trisphosphate 3-phosphatase and dual-specificity protein phosphatase PTEN [K01110; EC 3.1.3.16, 3.1.3.48, 3.1.3.67]
PLD1 (105063296): phospholipase D1 isoform X1 [K01115; EC 3.1.4.4]
PLD2 (105072080): phospholipase D2 [K01115; EC 3.1.4.4]
EPHX1 (105083879): epoxide hydrolase 1 [K01253; EC 3.3.2.9]
ATP8 (5309942): ATP synthase F0 subunit 8 [K02125]
ATP6 (5309934): ATP synthase F0 subunit 6 [K02126]
ATP5PB (105063685): ATP synthase F(0) complex subunit B1, mitochondrial [K02127]
ATP5MC1 (105073318): ATP synthase F(0) complex subunit C1, mitochondrial [K02128]
ATP5MC3 (105073455): ATP synthase F(0) complex subunit C3, mitochondrial [K02128]
ATP5MC2 (105076379): LOW QUALITY PROTEIN: ATP synthase F(0) complex subunit C2, mitochondrial [K02128]
ATP5PF (105070280): ATP synthase-coupling factor 6, mitochondrial [K02131]
ATP5F1A (105073977): ATP synthase subunit alpha, mitochondrial [K02132]
ATP5F1B (105075874): ATP synthase subunit beta, mitochondrial [K02133; EC 7.1.2.2]
ATP5F1D (105078129): ATP synthase subunit delta, mitochondrial [K02134]
ATP5F1C (105074249): ATP synthase subunit gamma, mitochondrial isoform X1 [K02136]
ATP5PO (105070222): ATP synthase subunit O, mitochondrial [K02137]
ATP5PD (105065669): ATP synthase subunit d, mitochondrial [K02138]
BAD (105070634): bcl2-associated agonist of cell death isoform X1 [K02158]
COX1 (5309945): cytochrome c oxidase subunit I [K02256; EC 7.1.1.9]
COX2 (5309940): cytochrome c oxidase subunit II [K02261]
COX3 (5309935): cytochrome c oxidase subunit III [K02262]
COX4I2 (105073586): cytochrome c oxidase subunit 4 isoform 2, mitochondrial isoform X1 [K02263]
COX4I1 (105079454): cytochrome c oxidase subunit 4 isoform 1, mitochondrial [K02263]
COX5A (105069182): cytochrome c oxidase subunit 5A, mitochondrial [K02264]
COX5B (105072187): cytochrome c oxidase subunit 5B, mitochondrial [K02265]
105077721: LOW QUALITY PROTEIN: cytochrome c oxidase subunit 6A1, mitochondrial-like [K02266]
COX6A1 (105080567): cytochrome c oxidase subunit 6A1, mitochondrial [K02266]
COX6A2 (105082771): cytochrome c oxidase subunit 6A2, mitochondrial [K02266]
COX6B1 (105065045): cytochrome c oxidase subunit 6B1 [K02267]
COX6B2 (105074364): cytochrome c oxidase subunit 6B2 [K02267]
COX6C (105069613): cytochrome c oxidase subunit 6C [K02268]
COX7A1 (105065074): cytochrome c oxidase subunit 7A1, mitochondrial [K02270]
COX7A2L (105078998): cytochrome c oxidase subunit 7A-related protein, mitochondrial [K02270]
COX7A2 (105083081): cytochrome c oxidase subunit 7A2, mitochondrial [K02270]
COX7B (105065507): cytochrome c oxidase subunit 7B, mitochondrial [K02271]
COX7B2 (105074919): cytochrome c oxidase subunit 7B2, mitochondrial [K02271]
105064513: cytochrome c oxidase subunit 8B, mitochondrial [K02273]
NFKB1 (105067913): nuclear factor NF-kappa-B p105 subunit isoform X1 [K02580]
PIK3R1 (105064416): phosphatidylinositol 3-kinase regulatory subunit alpha [K02649]
PIK3R3 (105065663): phosphatidylinositol 3-kinase regulatory subunit gamma [K02649]
PIK3R2 (105082679): phosphatidylinositol 3-kinase regulatory subunit beta [K02649]
HRAS (105069943): GTPase HRas isoform X1 [K02833]
SOS2 (105078489): son of sevenless homolog 2 [K03099]
SOS1 (105078987): son of sevenless homolog 1 [K03099]
CAT (105076516): catalase [K03781; EC 1.11.1.6]
ND1 (5309946): NADH dehydrogenase subunit 1 [K03878; EC 7.1.1.2]
ND2 (5309937): NADH dehydrogenase subunit 2 [K03879; EC 7.1.1.2]
ND3 (5309944): NADH dehydrogenase subunit 3 [K03880; EC 7.1.1.2]
ND4 (5309941): NADH dehydrogenase subunit 4 [K03881; EC 7.1.1.2]
ND4L (5309936): NADH dehydrogenase subunit 4L [K03882; EC 7.1.1.2]
ND5 (5309943): NADH dehydrogenase subunit 5 [K03883; EC 7.1.1.2]
ND6 (5309938): NADH dehydrogenase subunit 6 [K03884; EC 7.1.1.2]
NDUFS1 (105072973): NADH-ubiquinone oxidoreductase 75 kDa subunit, mitochondrial [K03934; EC 7.1.1.2]
NDUFS2 (105069551): NADH dehydrogenase [ubiquinone] iron-sulfur protein 2, mitochondrial [K03935; EC 7.1.1.2]
NDUFS3 (105076439): NADH dehydrogenase [ubiquinone] iron-sulfur protein 3, mitochondrial [K03936; EC 7.1.1.2]
NDUFS4 (105077819): NADH dehydrogenase [ubiquinone] iron-sulfur protein 4, mitochondrial [K03937]
NDUFS5 (105072778): NADH dehydrogenase [ubiquinone] iron-sulfur protein 5 [K03938]
NDUFS6 (105081220): NADH dehydrogenase [ubiquinone] iron-sulfur protein 6, mitochondrial [K03939]
NDUFS7 (105078134): NADH dehydrogenase [ubiquinone] iron-sulfur protein 7, mitochondrial isoform X1 [K03940; EC 7.1.1.2]
NDUFS8 (105070353): NADH dehydrogenase [ubiquinone] iron-sulfur protein 8, mitochondrial [K03941; EC 7.1.1.2]
NDUFV1 (105070347): NADH dehydrogenase [ubiquinone] flavoprotein 1, mitochondrial [K03942; EC 7.1.1.2]
NDUFV2 (105071425): NADH dehydrogenase [ubiquinone] flavoprotein 2, mitochondrial [K03943; EC 7.1.1.2]
NDUFV3 (105078031): NADH dehydrogenase [ubiquinone] flavoprotein 3, mitochondrial [K03944]
105082010: LOW QUALITY PROTEIN: nucleolin 2-like [K03944]
NDUFA2 (105082204): NADH dehydrogenase [ubiquinone] 1 alpha subcomplex subunit 2 [K03946]
COXFA4L2 (105062119): NADH dehydrogenase [ubiquinone] 1 alpha subcomplex subunit 4-like 2 [K03948]
COXFA4 (105082524): cytochrome c oxidase subunit NDUFA4 [K03948]
NDUFA5 (105063126): NADH dehydrogenase [ubiquinone] 1 alpha subcomplex subunit 5 [K03949]
NDUFA6 (105073054): NADH dehydrogenase [ubiquinone] 1 alpha subcomplex subunit 6 [K03950]
NDUFA7 (105078298): NADH dehydrogenase [ubiquinone] 1 alpha subcomplex subunit 7 isoform X1 [K03951]
NDUFA8 (105069944): NADH dehydrogenase [ubiquinone] 1 alpha subcomplex subunit 8 [K03952]
NDUFA9 (105076602): NADH dehydrogenase [ubiquinone] 1 alpha subcomplex subunit 9, mitochondrial [K03953]
NDUFA10 (105063542): NADH dehydrogenase [ubiquinone] 1 alpha subcomplex subunit 10, mitochondrial [K03954]
NDUFAB1 (105073674): acyl carrier protein, mitochondrial [K03955]
NDUFA11 (105078246): NADH dehydrogenase [ubiquinone] 1 alpha subcomplex subunit 11 [K03956]
NDUFB1 (105079871): NADH dehydrogenase [ubiquinone] 1 beta subcomplex subunit 1 [K03957]
NDUFB2 (105063021): NADH dehydrogenase [ubiquinone] 1 beta subcomplex subunit 2, mitochondrial [K03958]
NDUFB3 (105082303): NADH dehydrogenase [ubiquinone] 1 beta subcomplex subunit 3 [K03959]
NDUFB4 (105081602): NADH dehydrogenase [ubiquinone] 1 beta subcomplex subunit 4 [K03960]
NDUFB5 (105063321): NADH dehydrogenase [ubiquinone] 1 beta subcomplex subunit 5, mitochondrial [K03961]
NDUFB6 (105078738): NADH dehydrogenase [ubiquinone] 1 beta subcomplex subunit 6 [K03962]
NDUFB7 (105068291): NADH dehydrogenase [ubiquinone] 1 beta subcomplex subunit 7 [K03963]
NDUFB8 (105081740): NADH dehydrogenase [ubiquinone] 1 beta subcomplex subunit 8, mitochondrial [K03964]
NDUFB9 (105082930): NADH dehydrogenase [ubiquinone] 1 beta subcomplex subunit 9 [K03965]
NDUFB10 (105064864): NADH dehydrogenase [ubiquinone] 1 beta subcomplex subunit 10 [K03966]
NDUFC1 (105068700): NADH dehydrogenase [ubiquinone] 1 subunit C1, mitochondrial [K03967]
NDUFC2 (105083557): NADH dehydrogenase [ubiquinone] 1 subunit C2 [K03968]
105074137: dihydrodiol dehydrogenase 3-like [K04119; EC 1.1.1.51, 1.1.1.188, 1.1.1.213, 1.1.1.357]
105074417: dihydrodiol dehydrogenase 3-like [K04119; EC 1.1.1.51, 1.1.1.188, 1.1.1.213, 1.1.1.357]
105074427: dihydrodiol dehydrogenase 3-like [K04119; EC 1.1.1.51, 1.1.1.188, 1.1.1.213, 1.1.1.357]
105074728: LOW QUALITY PROTEIN: prostaglandin F synthase 1-like [K04119; EC 1.1.1.51, 1.1.1.188, 1.1.1.213, 1.1.1.357]
EGF (105067960): pro-epidermal growth factor isoform X1 [K04357]
EGFR (105067674): epidermal growth factor receptor [K04361; EC 2.7.10.1]
GRB2 (105065653): growth factor receptor-bound protein 2 [K04364]
BRAF (105063019): serine/threonine-protein kinase B-raf [K04365; EC 2.7.11.1]
RAF1 (105067475): RAF proto-oncogene serine/threonine-protein kinase isoform X1 [K04366; EC 2.7.11.1]
MAP2K1 (105069422): dual specificity mitogen-activated protein kinase kinase 1 [K04368; EC 2.7.12.2]
MAP2K2 (105078209): dual specificity mitogen-activated protein kinase kinase 2 [K04369; EC 2.7.12.2]
MAPK1 (105069349): mitogen-activated protein kinase 1 [K04371; EC 2.7.11.24]
MAPK3 (105082839): mitogen-activated protein kinase 3 [K04371; EC 2.7.11.24]
FOS (105075289): proto-oncogene c-Fos [K04379]
RAC1 (105077365): ras-related C3 botulinum toxin substrate 1 [K04392]
MAP3K5 (105077264): mitogen-activated protein kinase kinase kinase 5 [K04426; EC 2.7.11.25]
MAP2K4 (105077599): dual specificity mitogen-activated protein kinase kinase 4 [K04430; EC 2.7.12.2]
MAP2K7 (105078286): dual specificity mitogen-activated protein kinase kinase 7 [K04431; EC 2.7.12.2]
MAPK9 (105062001): mitogen-activated protein kinase 9 isoform X1 [K04440; EC 2.7.11.24]
MAPK8 (105075609): mitogen-activated protein kinase 8 isoform X1 [K04440; EC 2.7.11.24]
MAPK10 (105077723): mitogen-activated protein kinase 10 isoform X1 [K04440; EC 2.7.11.24]
MAPK13 (105064175): mitogen-activated protein kinase 13 [K04441; EC 2.7.11.24]
MAPK14 (105064176): mitogen-activated protein kinase 14 isoform X1 [K04441; EC 2.7.11.24]
MAPK12 (105070806): mitogen-activated protein kinase 12 isoform X1 [K04441; EC 2.7.11.24]
MAPK11 (105070807): mitogen-activated protein kinase 11 [K04441; EC 2.7.11.24]
JUN (105071674): transcription factor AP-1 [K04448]
AKT2 (105062855): RAC-beta serine/threonine-protein kinase [K04456; EC 2.7.11.1]
AKT1 (105079975): RAC-alpha serine/threonine-protein kinase [K04456; EC 2.7.11.1]
AKT3 (105083596): RAC-gamma serine/threonine-protein kinase [K04456; EC 2.7.11.1]
MAP3K14 (105072525): mitogen-activated protein kinase kinase kinase 14 [K04466; EC 2.7.11.25]
CHUK (105081887): inhibitor of nuclear factor kappa-B kinase subunit alpha [K04467; EC 2.7.11.10]
SOD2 (105077361): superoxide dismutase [Mn], mitochondrial [K04564; EC 1.15.1.1]
SOD1 (105070249): superoxide dismutase [Cu-Zn] [K04565; EC 1.15.1.1]
NFKBIA (105079152): NF-kappa-B inhibitor alpha [K04734]
RELA (105070689): transcription factor p65 [K04735]
MET (105063149): hepatocyte growth factor receptor [K05099; EC 2.7.10.1]
VEGFA (105083818): vascular endothelial growth factor A [K05448]
HGF (105062379): hepatocyte growth factor isoform X1 [K05460]
NFE2L2 (105073466): nuclear factor erythroid 2-related factor 2 [K05638]
PTPN1 (105071851): tyrosine-protein phosphatase non-receptor type 1 [K05696; EC 3.1.3.48]
PTPRJ (105076433): receptor-type tyrosine-protein phosphatase eta [K05698; EC 3.1.3.48]
SRC (105073493): proto-oncogene tyrosine-protein kinase Src [K05704; EC 2.7.10.2]
PTK2 (105074777): focal adhesion kinase 1 [K05725; EC 2.7.10.2]
VDAC1 (105082119): LOW QUALITY PROTEIN: voltage-dependent anion-selective channel protein 1 [K05862]
SLC25A5 (105062990): ADP/ATP translocase 2 [K05863]
SLC25A31 (105067103): ADP/ATP translocase 4 [K05863]
SLC25A4 (105067679): ADP/ATP translocase 1 [K05863]
SLC25A6 (105079514): ADP/ATP translocase 3 [K05863]
PRKCD (105080156): protein kinase C delta type [K06068; EC 2.7.11.13]
PRKD2 (105062551): serine/threonine-protein kinase D2 [K06070; EC 2.7.11.13]
PRKD1 (105075269): serine/threonine-protein kinase D1 [K06070; EC 2.7.11.13]
PRKD3 (105078969): serine/threonine-protein kinase D3 [K06070; EC 2.7.11.13]
PDPK1 (105064838): 3-phosphoinositide-dependent protein kinase 1 [K06276; EC 2.7.11.1]
ABL1 (105069698): tyrosine-protein kinase ABL1 [K06619; EC 2.7.10.2]
IKBKB (105071245): inhibitor of nuclear factor kappa-B kinase subunit beta [K07209; EC 2.7.11.10]
IKBKG (105076053): NF-kappa-B essential modulator [K07210]
IKBKG (105076396): inhibitor of nuclear factor kappa-B kinase subunit gamma [K07210]
105071204: tyrosine-protein phosphatase non-receptor type 6-like [K07293; EC 3.1.3.48]
PTPN11 (105080590): tyrosine-protein phosphatase non-receptor type 11 isoform X1 [K07293; EC 3.1.3.48]
CYP1A1 (105069192): cytochrome P450 1A1 [K07408; EC 1.14.14.1]
CYP1A2 (105069191): cytochrome P450 1A2 [K07409; EC 1.14.14.1]
CYP1B1 (105078974): cytochrome P450 1B1 [K07410; EC 1.14.14.1]
CYP2E1 (105067428): cytochrome P450 2E1 [K07415; EC 1.14.14.-]
105062871: LOW QUALITY PROTEIN: cytochrome P450 2F1 [K07416; EC 1.14.14.1]
AS3MT (105081880): arsenite methyltransferase [K07755; EC 2.1.1.137]
KRAS (105062297): GTPase KRas [K07827]
NRAS (105079555): GTPase NRas [K07828]
NOX1 (105080637): NADPH oxidase 1 [K08008]
CYBA (105079445): cytochrome b-245 light chain [K08009]
NCF2 (105068954): neutrophil cytosol factor 2 [K08010]
NCF1 (105082742): neutrophil cytosol factor 1 [K08011]
HIF1A (105074647): hypoxia-inducible factor 1-alpha [K08268]
EPHX2 (105063866): bifunctional epoxide hydrolase 2 [K08726; EC 3.3.2.10, 3.1.3.76]
ARAF (105079376): LOW QUALITY PROTEIN: serine/threonine-protein kinase A-Raf [K08845; EC 2.7.11.1]
ABL2 (105068918): Abelson tyrosine-protein kinase 2 isoform X1 [K08887; EC 2.7.10.2]
AHR (105078609): aryl hydrocarbon receptor [K09093]
ARNT (105071739): aryl hydrocarbon receptor nuclear translocator isoform X1 [K09097]
FOXO3 (105077103): forkhead box protein O3 [K09408]
PPIF (105075337): peptidyl-prolyl cis-trans isomerase F, mitochondrial [K09565; EC 5.2.1.8]
KEAP1 (105068384): kelch-like ECH-associated protein 1 [K10456]
NDUFB11 (105079364): NADH dehydrogenase [ubiquinone] 1 beta subcomplex subunit 11, mitochondrial [K11351]
NDUFA12 (105075004): NADH dehydrogenase [ubiquinone] 1 alpha subcomplex subunit 12 [K11352]
NDUFA13 (105082612): NADH dehydrogenase [ubiquinone] 1 alpha subcomplex subunit 13 [K11353]
LPO (105065871): lactoperoxidase isoform X1 [K12550; EC 1.11.1.7]
ACP1 (105071215): low molecular weight phosphotyrosine protein phosphatase isoform X1 [K14394; EC 3.1.3.2, 3.1.3.48]
SLC26A1 (105072031): sulfate anion transporter 1 [K14700]
SLC26A2 (105069875): sulfate transporter [K14701]
SLC26A6 (105080283): LOW QUALITY PROTEIN: solute carrier family 26 member 6 [K14704]
SLC26A9 (105075439): solute carrier family 26 member 9 [K14706]
VDAC2 (105075349): voltage-dependent anion-selective channel protein 2 [K15040]
VDAC3 (105071214): voltage-dependent anion-selective channel protein 3 [K15041]
NOX4 (105083515): NADPH oxidase 4 [K21423; EC 1.6.3.-]
EPHX3 (105074550): epoxide hydrolase 3 isoform X1 [K22368; EC 3.3.2.10]
EPHX4 (105065305): epoxide hydrolase 4 [K22369; EC 3.3.-.-]
